Organism: Spirochaeta isovalerica. Proteins placed by automatic annotation (unreviewed entries).

Sub-pathway: D-glyceraldehyde 3-phosphate and acetaldehyde from 2-deoxy-alpha-D-ribose 1-phosphate
Step 2 of 2: deoxyribose-phosphate aldolase (EC 4.1.2.4). Genes: deoC (HNR50_000946, A0A841R653)
  2-deoxy-D-ribose 5-phosphate = D-glyceraldehyde 3-phosphate + acetaldehyde [RHEA:12821]

Pathway: 2-deoxy-D-ribose 1-phosphate degradation (carbohydrate degradation) in Spirochaeta isovalerica.
